Cysteine biosynthesis in Halohasta litchfieldiae tADL

Genome GCF_002788215.1 (Euryarchaeota); 4 of 8 orthologous groups present.

- CysH, Phosphoadenylyl sulfate (PAPS) reductase (COG0175; EC 1.8.4.8): HALTADL_RS08650 (WP_089670690.1, 323 aa)
  [thioredoxin]-disulfide + sulfite + adenosine 3',5'-bisphosphate + 2 H(+) = [thioredoxin]-dithiol + 3'-phosphoadenylyl sulfate
- CysI, Sulfite reductase beta subunit (hemoprotein) (COG0155; EC 1.8.1.2): HALTADL_RS14155 (WP_089670986.1, 590 aa), HALTADL_RS16315 (WP_089673307.1, 587 aa)
  hydrogen sulfide + 3 NADP(+) + 3 H2O = sulfite + 3 NADPH + 4 H(+)
- CysE, Serine acetyltransferase (COG1045; EC 2.3.1.30): HALTADL_RS08885 (WP_089670645.1, 288 aa)
  L-serine + acetyl-CoA = O-acetyl-L-serine + CoA
- CysK, Cysteine synthase (COG0031; EC 2.5.1.47): HALTADL_RS08545 (WP_089670709.1, 303 aa)
  O-acetyl-L-serine + hydrogen sulfide = L-cysteine + acetate
Not found in this genome: CysN (COG2895), MET3 (COG2046), CysC (COG0529), CysJ (COG0369)
